Organism: Homo sapiens
Evidence: text mining, prediction, high-throughput screens or automatic expansion of pathway diagrams; not curated as such by hand

Text-mined or predicted regulation:
1. Transcription factors without a cited paper, each regulates transcription of [this gene product]: CTCF, HNF4A, STAT1, TFAP2C [PAZAR, DoRothEA confidence D]; ETV1, KLF9, ZBTB11 [ReMap, DoRothEA confidence D]; REST, ZBTB7A [ENCODE-proximal]

Target: CHPF
Identifier: Q8IZ52
Protein name: Chondroitin polymerizing factor, non-catalytic subunit